Fatty Acid Degradation in unclassified Barnesiellaceae (metagenomic species pangenome msp_1000)
Subsystem of Gut microbiome atlas model msp_1000, a genome-scale metabolic model of unclassified Barnesiellaceae (metagenomic species pangenome msp_1000). It holds 7 reactions.
The model file names no subsystems; reactions are grouped by the subsystem or pathway that their identifiers have in BiGG, VMH, KEGG or MetaCyc, so a group may be only a fragment of its pathway.

1. Butanoyl-CoA:oxygen 2-oxidoreductase, EC 1.3.3.6, 1.3.99.2, 1.3.99.3, 1.3.99.-
   Crotonyl-CoA + FADH2 -> FAD + Butyryl-CoA  (cytosol)

2. Palmitoyl-CoA:oxygen 2-oxidoreductase, EC 1.3.3.6, 1.3.99.3, 1.3.99.13, 1.3.99.-
   FADH2 + (2E)-Hexadecenoyl-CoA -> FAD + Palmitoyl-CoA  (cytosol)

3. Octanoyl-CoA:oxygen 2-oxidoreductase, EC 1.3.3.6, 1.3.99.3, 1.3.99.13, 1.3.99.-
   FADH2 + (2E)-Octenoyl-CoA -> FAD + Octanoyl-CoA  (cytosol)

4. Lauroyl-CoA:(acceptor) 2,3-oxidoreductase, EC 1.3.3.6, 1.3.99.3, 1.3.99.13, 1.3.99.-
   FADH2 + (2E)-Dodecenoyl-CoA -> FAD + Lauroyl-CoA  (cytosol)

5. Tetradecanoyl-CoA:(acceptor) 2,3-oxidoreductase, EC 1.3.3.6, 1.3.99.3, 1.3.99.13, 1.3.99.-
   FADH2 + (2E)-Tetradecenoyl-CoA -> FAD + Myristoyl-CoA  (cytosol)

6. Hexanoyl-CoA:(acceptor) 2,3-oxidoreductase, EC 1.3.3.6, 1.3.99.2, 1.3.99.3, 1.3.99.13, 1.3.99.-
   FADH2 + (2E)-Hexenoyl-CoA -> FAD + Hexanoyl-CoA  (cytosol)

7. Decanoyl-CoA:(acceptor) 2,3-oxidoreductase, EC 1.3.3.6, 1.3.99.3, 1.3.99.13, 1.3.99.-
   FADH2 + (2E)-Decenoyl-CoA -> FAD + Decanoyl-CoA  (cytosol)